Organism: Phyllostachys edulis
Source: MapMan bin assignment (PLAZA 5.0)

Genes assigned to this bin (7):
PH02Gene39259 PH02Gene42584 PH02Gene15494 PH02Gene47463 PH02Gene33887 PH02Gene23585 PH02Gene32157

MapMan bin: Cell wall organisation > hemicellulose > arabinogalactan > biosynthesis > beta-1,6-galactosyltransferase
Identifier: 21.2.5.1.2
Parent bin: Cell wall organisation > hemicellulose > arabinogalactan > biosynthesis
